# Homologous recombination - Paucimonas lemoignei
KEGG pathway plg03440
Organism: Paucimonas lemoignei (Prokaryotes > Bacteria > Betaproteobacteria > Paucimonas)
The steps and any description are KEGG's general ones. This genome's genes are matched to them by orthology.
Class: Genetic Information Processing > Replication and repair

Genes
pnp (NCTC10937_04509): polynucleotide phosphorylase/polyadenylase [K00962; EC 2.7.7.8]
ruvC (NCTC10937_01534): crossover junction endodeoxyribonuclease RuvC [K01159; EC 3.1.21.10]
dnaB_1 (NCTC10937_00770): replicative DNA helicase [K02314; EC 5.6.2.3]
dnaB_2 (NCTC10937_02972): replicative DNA helicase [K02314; EC 5.6.2.3]
dnaG (NCTC10937_04952): DNA primase [K02316; EC 2.7.7.101]
polI (NCTC10937_00091): DNA polymerase I [K02335; EC 2.7.7.7]
dnaE (NCTC10937_01482): DNA polymerase III subunit alpha [K02337; EC 2.7.7.7]
dnaN (NCTC10937_00002): DNA polymerase III subunit beta [K02338; EC 2.7.7.7]
holC (NCTC10937_04250): DNA polymerase III subunit chi [K02339; EC 2.7.7.7]
holA (NCTC10937_04776): DNA polymerase III subunit delta [K02340; EC 2.7.7.7]
holB (NCTC10937_01715): DNA polymerase III subunit delta' [K02341; EC 2.7.7.7]
polC_1 (NCTC10937_00543): exonuclease [K02342; EC 2.7.7.7]
dnaQ (NCTC10937_03659): DNA polymerase III subunit epsilon [K02342; EC 2.7.7.7]
polC_2 (NCTC10937_04744): DNA polymerase III subunit epsilon [K02342; EC 2.7.7.7]
dnaX (NCTC10937_03734): DNA polymerase III subunits gamma and tau [K02343; EC 2.7.7.7]
ssb_1 (NCTC10937_02984): single-stranded DNA-binding protein [K03111]
ssb_2 (NCTC10937_04838): Ssb [K03111]
topB_1 (NCTC10937_02849): DNA topoisomerase III [K03169; EC 5.6.2.1]
topB_3 (NCTC10937_03020): DNA topoisomerase III [K03169; EC 5.6.2.1]
sbcC (NCTC10937_01789): exonuclease SbcC [K03546]
sbcD (NCTC10937_01790): exonuclease SbcD [K03547]
ruvA (NCTC10937_01535): Holliday junction DNA helicase RuvA [K03550]
ruvB (NCTC10937_01536): Holliday junction DNA helicase RuvB [K03551; EC 5.6.2.4]
recA (NCTC10937_01503): recombinase A [K03553]
recX (NCTC10937_01504): recombination regulator RecX [K03565]
recD (NCTC10937_04706): exodeoxyribonuclease V subunit alpha [K03581; EC 3.1.11.5]
recB (NCTC10937_04707): exodeoxyribonuclease V subunit beta [K03582; EC 3.1.11.5]
recC (NCTC10937_04708): exodeoxyribonuclease V subunit gamma [K03583; EC 3.1.11.5]
recO (NCTC10937_01122): DNA repair protein RecO [K03584]
recF (NCTC10937_00003): recombination protein F [K03629]
recN (NCTC10937_04533): DNA repair protein RecN [K03631]
recQ_1 (NCTC10937_00240): ATP-dependent DNA helicase RecQ [K03654; EC 5.6.2.4]
recQ_2 (NCTC10937_01671): ATP-dependent DNA helicase RecQ [K03654; EC 5.6.2.4]
recQ_3 (NCTC10937_02632): ATP-dependent DNA helicase domain-containing protein [K03654; EC 5.6.2.4]
recG (NCTC10937_00203): ATP-dependent DNA helicase RecG [K03655; EC 5.6.2.4]
uvrD (NCTC10937_05227): DNA-dependent helicase II [K03657; EC 5.6.2.4]
priA (NCTC10937_00599): primosome assembly protein PriA [K04066; EC 5.6.2.4]
recR (NCTC10937_03731): RecR protein [K06187]
recJ (NCTC10937_01414): RecJ exonuclease [K07462; EC 3.1.-.-]
